EMBL GEMs Roseovarius aestuarii CECT 7745: Aromatic Compound degradation
Organism: Roseovarius aestuarii CECT 7745
19 reactions and 8 genes.
The model file names no subsystems; reactions are grouped by the subsystem or pathway that their identifiers have in BiGG, VMH, KEGG or MetaCyc, so a group may be only a fragment of its pathway.

reaction | equation | compartment | EC | gene rule | PMID
3HOPCD: 3-hydroxypimeloyl-CoA dehydrogenase | NAD+ + 3-Hydroxypimelyl-CoA ⇌ H+ + NADH + 3-Oxopimeloyl-CoA | cytosol | 1.1.1.35 | WP_085800432.1 or WP_085801349.1 | -
OGCOAAT: Oxopimelylcoa:glutarylcoa acyltransferase | CoA + 3-Oxopimeloyl-CoA ⇌ Acetyl-CoA + 5 H+ + Glutaryl-CoA | cytosol | 2.3.1.16 | WP_085800851.1 | -
BZALDH: Benzyl alcohol dehydrogenase | NAD+ + Benzyl alcohol ⇌ H+ + NADH + Benzaldehyde | cytosol | 1.1.1.90 | WP_085801061.1 | -
BZDH: Benzaldehyde dehydrogenase | H2O + NAD+ + Benzaldehyde → 2 H+ + NADH + Benzoate | cytosol | 1.2.1.29 | WP_085799528.1 | -
SUCBZT1: Succinyl:benzoate CoA transferase | 4 H+ + Succinyl-CoA + Benzoate ⇌ Succinate + Benzoyl-CoA | cytosol | - | - | -
BCR6pp: BenzoylCoA reductase (Ech associated, periplasm) 6 protons | 6 H+ [periplasm] + Benzoyl-CoA [cytosol] + Ferredoxin (reduced form 4:2) [cytosol] ⇌ 4 H+ [cytosol] + Cyclohexa-1,5-dienecarbonyl-CoA [cytosol] + Ferredoxin (oxidized form 4:2) [cytosol] | several | - | - | -
CHDCCH: Cyclohexa-1,5-dienecarbonyl-CoA hydro-lyase | H2O + Cyclohexa-1,5-dienecarbonyl-CoA ⇌ 6-Hydroxycyclohex-1-ene-1-carboxyl-CoA | cytosol | 4.2.1.100 | - | -
HOCCD: 6-hydroxycyclohex-1-ene-1-carbonyl CoA dehydrogenase | NAD+ + 6-Hydroxycyclohex-1-ene-1-carboxyl-CoA ⇌ 5 H+ + NADH + 6-oxocyclohex-1-ene-1-carboxyl-CoA | cytosol | 1.1.1.368 | - | -
BSCT: Benzoylsuccinyl-CoA thiolase | CoA + 4 H+ + O-Succinylbenzoyl-CoA ⇌ Succinyl-CoA + Benzoyl-CoA | cytosol | - | - | -
BZSCT: Benzylsuccinate CoA-transferase | Succinyl-CoA + Benzylsuccinate ⇌ Succinate + Benzylsuccinyl-CoA | cytosol | 2.8.3.15 | - | -
SUCBZT2: Succinyl:4-hydroxybenzoate CoA transferase | 4-Hydroxybenzoate + Succinyl-CoA ⇌ Succinate + 4 hydroxybenoyl CoA | cytosol | - | - | -
4HBZR: 4-hydroxybenzoylCoA reducatse | 6 H+ + 4 hydroxybenoyl CoA + Ferredoxin (reduced form 4:2) → H2O + Benzoyl-CoA + Ferredoxin (oxidized form 4:2) | cytosol | - | WP_085801433.1 and WP_085801434.1 and WP_085801435.1 | -
BZSCD: Benzylsuccinyl-CoA dehydrogenase | FADH2 + E-Phenylitaconyl-CoA → FAD + Benzylsuccinyl-CoA | cytosol | - | - | -
BZSS: Benzylsuccinate synthase | Fumarate + Toluene ⇌ Benzylsuccinate | cytosol | 4.1.99.11 | - | -
CREStex: P-cresol transport vis diffusion (extra-organism to periplasm) | P-Cresol [periplasm] ⇌ P-Cresol [extracellular space] | several | - | - | -
OCHCCH: 6-oxo-cyclohex-1-ene-carbonyl-CoA hydrolase | 3-Hydroxypimelyl-CoA → 4 H+ + 2 H2O + 6-oxocyclohex-1-ene-1-carboxyl-CoA | cytosol | 3.7.1.21 | - | -
PICH: Phenylitaconyl-CoA hydratase | H2O + E-Phenylitaconyl-CoA ⇌ (Hydroxymethylphenyl)succinyl-CoA | cytosol | 4.2.1.- | - | -
HMPSCD: 2-[hydroxy(phenyl)methyl]-succinyl-CoA dehydrogenase | NAD+ + (Hydroxymethylphenyl)succinyl-CoA ⇌ H+ + NADH + O-Succinylbenzoyl-CoA | cytosol | - | - | -
VNDH_2: VNDH 2 | H2O + NAD+ + 4-Hydroxybenzaldehyde → 4-Hydroxybenzoate + 2 H+ + NADH | cytosol | 1.2.1.64 | WP_085799528.1 | -

Genes: WP_085800432.1, WP_085801349.1, WP_085801433.1, WP_085801434.1, WP_085801435.1, WP_085801061.1, WP_085799528.1, WP_085800851.1